One subsystem of AGORA2 Bifidobacterium stercoris ERR1204054, a genome-scale metabolic model of Bifidobacterium stercoris ERR1204054, version 2.01: 8 reactions and 6 genes.

- D-Erythrose 4-phosphate + H2O + NAD+ <=> 4-Phospho-D-erythronate + 2 H+ + NADH in the cytosol. Erythrose 4-phosphate dehydrogenase (EC 1.2.1.72), encoded by ERR1204054.contigs.RAST.CDS.1769.
- Glyceraldehyde 3-phosphate + L-glutamine + D-ribulose 5-phosphate(2-) => L-glutamate + 3 H2O + H+ + phosphate + Pyridoxal 5-phosphate in the cytosol. Pyridoxine biosynthesis glutamine amidotransferase (EC 2.4.2.-), encoded by ERR1204054.contigs.RAST.CDS.452 or ERR1204054.contigs.RAST.CDS.451.
- L-glutamate + 2-Oxo-3-hydroxy-4-phosphobutanoate <=> 2-Oxoglutarate + O-Phospho-4-hydroxy-L-threonine in the cytosol. O-Phospho-4-hydroxy-L-threonine:2-oxoglutarate aminotransferase (EC 2.6.1.52), encoded by ERR1204054.contigs.RAST.CDS.557.
- H2O + O-Phospho-4-hydroxy-L-threonine => 4-Hydroxy-L-threonine + phosphate in the cytosol. 4-Hydroxy-L-threonine synthase (EC 4.2.3.1), encoded by ERR1204054.contigs.RAST.CDS.1502.
- ATP + Pyridoxamine => ADP + H+ + Pyridoxamine 5-phosphate in the cytosol. Pyridoxamine Kinase (EC 2.7.1.35), encoded by ERR1204054.contigs.RAST.CDS.804.
- ATP + Pyridoxine => ADP + H+ + Pyridoxine 5-phosphate in the cytosol. Pyridoxine Kinase (EC 2.7.1.35), encoded by ERR1204054.contigs.RAST.CDS.804.
- O2 + Pyridoxine => Hydrogen peroxide + Pyridoxal in the cytosol. r0389i, no gene assigned.
- ATP + Pyridoxal => ADP + H+ + Pyridoxal 5-phosphate in the cytosol. Pyridoxal Kinase (EC 2.7.1.35), encoded by ERR1204054.contigs.RAST.CDS.804.

Subsystem: Vitamin B6 metabolism